# Riboflavin metabolism - Capsella rubella (pink shepherd's-purse)
KEGG pathway crb00740
Organism: Capsella rubella (pink shepherd's-purse) (Eukaryotes > Plants > Eudicots > Mustard family)
Projected from a reference pathway through KEGG orthologs, so not all of it need apply to this organism.
Class: Metabolism > Metabolism of cofactors and vitamins

[Riboflavin biosynthesis, plants and bacteria, GTP => riboflavin/FMN/FAD (module M00125, complete in this genome)]
1) GTP => 2,5-Diamino-6-(5-phospho-D-ribosylamino)pyrimidin-4(3H)-one. GTP + 4 H2O <=> Formate + 2,5-Diamino-6-(5-phospho-D-ribosylamino)pyrimidin-4(3H)-one + 2 Orthophosphate (R00425, EC 3.5.4.25). Catalysed by 3,4-dihydroxy 2-butanone 4-phosphate synthase / GTP cyclohydrolase II: 17874907, 17875789, 17889653.
2) 2,5-Diamino-6-(5-phospho-D-ribosylamino)pyrimidin-4(3H)-one => 5-Amino-6-(5'-phosphoribosylamino)uracil. 2,5-Diamino-6-(5-phospho-D-ribosylamino)pyrimidin-4(3H)-one + H2O <=> 5-Amino-6-(5'-phosphoribosylamino)uracil + Ammonia (R03459, EC 3.5.4.26). Catalysed by diaminohydroxyphosphoribosylaminopyrimidine deaminase / 5-amino-6-(5-phosphoribosylamino)uracil reductase: 17878661, 17887252.
3) 5-Amino-6-(5'-phosphoribosylamino)uracil => 5-Amino-6-(5'-phospho-D-ribitylamino)uracil. 5-Amino-6-(5'-phospho-D-ribitylamino)uracil + NADP+ <=> 5-Amino-6-(5'-phosphoribosylamino)uracil + NADPH + H+ (R03458, EC 1.1.1.193). Catalysed by diaminohydroxyphosphoribosylaminopyrimidine deaminase / 5-amino-6-(5-phosphoribosylamino)uracil reductase: 17878661, 17887252.
4) 5-Amino-6-(5'-phospho-D-ribitylamino)uracil => 5-Amino-6-(1-D-ribitylamino)uracil. 5-Amino-6-(5'-phospho-D-ribitylamino)uracil + H2O <=> 5-Amino-6-(1-D-ribitylamino)uracil + Orthophosphate (R07280, EC 3.1.3.104). Catalysed by FMN hydrolase / 5-amino-6-(5-phospho-D-ribitylamino)uracil phosphatase: 17894972; 5-amino-6-(5-phospho-D-ribitylamino)uracil phosphatase: 17883392.
5) New starting compound: D-Ribulose 5-phosphate => L-3,4-Dihydroxybutan-2-one 4-phosphate. D-Ribulose 5-phosphate <=> L-3,4-Dihydroxybutan-2-one 4-phosphate + Formate (R07281, EC 4.1.99.12). Catalysed by 3,4-dihydroxy 2-butanone 4-phosphate synthase / GTP cyclohydrolase II: 17874907, 17875789, 17889653.
6) 5-Amino-6-(1-D-ribitylamino)uracil + L-3,4-Dihydroxybutan-2-one 4-phosphate => 6,7-Dimethyl-8-(D-ribityl)lumazine. 5-Amino-6-(1-D-ribitylamino)uracil + L-3,4-Dihydroxybutan-2-one 4-phosphate <=> 6,7-Dimethyl-8-(D-ribityl)lumazine + 2 H2O + Orthophosphate (R04457, EC 2.5.1.78). Catalysed by 6,7-dimethyl-8-ribityllumazine synthase: 17887948.
7) 6,7-Dimethyl-8-(D-ribityl)lumazine => Riboflavin. 2 6,7-Dimethyl-8-(D-ribityl)lumazine <=> Riboflavin + 5-Amino-6-(1-D-ribitylamino)uracil (R00066, EC 2.5.1.9). Catalysed by riboflavin synthase: 17892491.
8) Riboflavin => FMN. ATP + Riboflavin <=> ADP + FMN (R00549, EC 2.7.1.26). Catalysed by riboflavin kinase / FMN hydrolase: 17877393.
9) FMN => FAD. ATP + FMN <=> Diphosphate + FAD (R00161, EC 2.7.7.2). Catalysed by FAD synthetase: 17881902, 17883159.

[Further reactions]
- FMN => Riboflavin. FMN + H2O <=> Riboflavin + Orthophosphate (R00548, EC 3.1.3.102, 3.1.3.2). Catalysed by tartrate-resistant acid phosphatase type 5: 17885544, 17886315, 17892123, 17900111; FMN hydrolase / 5-amino-6-(5-phospho-D-ribitylamino)uracil phosphatase: 17894972; riboflavin kinase / FMN hydrolase: 17877393.
- FAD => FMN. FAD + H2O <=> AMP + FMN (R00160, EC 3.6.1.18, 3.6.1.9). Catalysed by ectonucleotide pyrophosphatase/phosphodiesterase family member 1/3: 111829591; ADP-ribose/FAD diphosphatase: 17887807.
- Prenol => Dimethylallyl phosphate. Prenol + ATP <=> Dimethylallyl phosphate + ADP (R12897, EC 2.7.1.-). Catalysed by hydroxyethylthiazole kinase: 17892142.

[Modules complete in this genome]
- Riboflavin biosynthesis, plants and bacteria, GTP => riboflavin/FMN/FAD (M00125)
